One subsystem of EMBL GEMs Gemmatimonas phototrophica AP64, a genome-scale metabolic model of Gemmatimonas phototrophica AP64: 27 reactions and 15 genes.
The model file names no subsystems; reactions are grouped by the subsystem or pathway that their identifiers have in BiGG, VMH, KEGG or MetaCyc, so a group may be only a fragment of its pathway.

1. Murein D,D-endopeptidase (murein5px4p) (periplasm)
   H2O + Two disacharide linked murein units, pentapeptide crosslinked tetrapeptide (A2pm->D-ala) (middle of chain) => Two linked disacharide pentapeptide and tetrapeptide murein units (uncrosslinked, middle of chain)  (periplasm)
   Genes: WP_026849503.1 or WP_082821016.1

2. Murein D,D-endopeptidase (murein4px4px4p) (periplasm)
   H2O + Three disacharide linked murein units (tetrapeptide crosslinked tetrapeptide (A2pm->D-ala) & tetrapeptide corsslinked tetrapeptide (A2pm->D-ala)) (middle of chain) => Three disacharide linked murein units (tetrapeptide crosslinked tetrapeptide (A2pm->D-ala), one uncrosslinked tetrapaptide) (middle of chain)  (periplasm)
   Genes: WP_026849503.1 or WP_082821016.1

3. Murein lytic transglycosylase (murein4px4p4p) (periplasm)
   Three disacharide linked murein units (tetrapeptide crosslinked tetrapeptide (A2pm->D-ala), one uncrosslinked tetrapaptide) (middle of chain) => N-Acetyl-D-glucosamine(anhydrous)N-Acetylmuramyl-tetrapeptide + Two disacharide linked murein units, tetrapeptide corsslinked tetrapeptide (A2pm->D-ala) (middle of chain)  (periplasm)
   Genes: WP_082821258.1 or WP_082821259.1

4. N-Acetyl-D-glucosamine(anhydrous)N-Acetylmuramyl-tetrapeptide amidase (periplasm)
   N-Acetyl-D-glucosamine(anhydrous)N-Acetylmuramyl-tetrapeptide + H2O => L-alanine-D-glutamate-meso-2,6-diaminoheptanedioate-D-alanine + N-Acetyl-D-glucosamine(anhydrous)N-Acetylmuramic acid  (periplasm)
   Genes: WP_053334182.1 or WP_082821297.1

5. Tetrapeptide (LalaDgluMdapDala) transport via ABC system (periplasm)
   ATP [cytosol] + H2O [cytosol] + L-alanine-D-glutamate-meso-2,6-diaminoheptanedioate-D-alanine [periplasm] => L-alanine-D-glutamate-meso-2,6-diaminoheptanedioate-D-alanine [cytosol] + ADP [cytosol] + H+ [cytosol] + Phosphate [cytosol]

6. Tetrapeptide L,D-carboxypeptidase
   L-alanine-D-glutamate-meso-2,6-diaminoheptanedioate-D-alanine + H2O => L-alanine-D-glutamate-meso-2,6-diaminoheptanedioate + D-Alanine  (cytosol)
   Genes: WP_053333724.1

7. UDP-N-acetylmuramate:L-alanyl-gamma-D-glutamyl-meso-diaminopimelate ligase
   L-alanine-D-glutamate-meso-2,6-diaminoheptanedioate + ATP + UDP-N-acetylmuramate => ADP + H+ + Phosphate + UDP-N-acetylmuramoyl-L-alanyl-D-gamma-glutamyl-meso-2,6-diaminopimelate  (cytosol)

8. GlcNAc-anhMurNAc transport in via proton symport (periplasm)
   N-Acetyl-D-glucosamine(anhydrous)N-Acetylmuramic acid [periplasm] + H+ [periplasm] => N-Acetyl-D-glucosamine(anhydrous)N-Acetylmuramic acid [cytosol] + H+ [cytosol]
   Genes: WP_082821005.1

9. N-Acetyl-D-glucosamine(anhydrous)N-Acetylmuramyl beta -1,4-N-acetylglucosaminidase
   N-Acetyl-D-glucosamine(anhydrous)N-Acetylmuramic acid + H2O => N-Acetyl-D-glucosamine + 1,6-anhydrous-N-Acetylmuramate  (cytosol)

10. N-acetylglucosamine kinase, EC 2.7.1.59
   N-Acetyl-D-glucosamine + ATP => N-Acetyl-D-glucosamine 6-phosphate + ADP + H+  (cytosol)

11. 1,6-anhydrous-N-Acetylmuramate kinase
   1,6-anhydrous-N-Acetylmuramate + ATP + H2O => N-acetylmuramate 6-phosphate + ADP + H+  (cytosol)
   Genes: WP_026849902.1

12. GlcNAc-anhMurNAc tetrapeptide transport in via proton symport (periplasm)
   N-Acetyl-D-glucosamine(anhydrous)N-Acetylmuramyl-tetrapeptide [periplasm] + H+ [periplasm] => N-Acetyl-D-glucosamine(anhydrous)N-Acetylmuramyl-tetrapeptide [cytosol] + H+ [cytosol]
   Genes: WP_082821005.1

13. N-Acetyl-D-glucosamine(anhydrous)N-Acetylmuramyl-tetrapeptide amidase
   N-Acetyl-D-glucosamine(anhydrous)N-Acetylmuramyl-tetrapeptide + H2O => L-alanine-D-glutamate-meso-2,6-diaminoheptanedioate-D-alanine + N-Acetyl-D-glucosamine(anhydrous)N-Acetylmuramic acid  (cytosol)
   Genes: WP_053334182.1

14. N-Acetyl-D-glucosamine(anhydrous)N-Acetylmuramyl-tetrapeptide L,D-carboxypeptidase
   N-Acetyl-D-glucosamine(anhydrous)N-Acetylmuramyl-tetrapeptide + H2O => D-Alanine + N-Acetyl-D-glucosamine(anhydrous)N-Acetylmuramyl-tripeptide  (cytosol)
   Genes: WP_053333724.1

15. N-Acetyl-D-glucosamine(anhydrous)N-Acetylmuramyl-tripeptide amidase
   N-Acetyl-D-glucosamine(anhydrous)N-Acetylmuramyl-tripeptide + H2O => L-alanine-D-glutamate-meso-2,6-diaminoheptanedioate + N-Acetyl-D-glucosamine(anhydrous)N-Acetylmuramic acid  (cytosol)
   Genes: WP_053334182.1

16. N-Acetyl-D-glucosamine(anhydrous)N-Acetylmuramyl-tetrapeptide beta -1,4-N-acetylglucosaminidase
   N-Acetyl-D-glucosamine(anhydrous)N-Acetylmuramyl-tetrapeptide + H2O => N-Acetyl-D-glucosamine + 1,6-anhydrous-N-Acetylmuramyl-tetrapeptide  (cytosol)

17. Anhydrous-N-Acetylmuramyl-tetrapeptide amidase
   1,6-anhydrous-N-Acetylmuramyl-tetrapeptide + H2O => L-alanine-D-glutamate-meso-2,6-diaminoheptanedioate-D-alanine + 1,6-anhydrous-N-Acetylmuramate  (cytosol)
   Genes: WP_053334182.1

18. Anhydrous-N-Acetylmuramyl-tetrapeptide L,D-carboxypeptidase
   1,6-anhydrous-N-Acetylmuramyl-tetrapeptide + H2O => D-Alanine + 1,6-anhydrous-N-Acetylmuramyl-tripeptide  (cytosol)
   Genes: WP_053333724.1

19. Anhydrous-N-Acetylmuramyl-tripeptide amidase
   1,6-anhydrous-N-Acetylmuramyl-tripeptide + H2O => L-alanine-D-glutamate-meso-2,6-diaminoheptanedioate + 1,6-anhydrous-N-Acetylmuramate  (cytosol)
   Genes: WP_053334182.1

20. Murein D,D-endopeptidase (murein4px4p) (periplasm)
   H2O + Two disacharide linked murein units, tetrapeptide corsslinked tetrapeptide (A2pm->D-ala) (middle of chain) => Two linked disacharide tetrapeptide murein units (uncrosslinked, middle of chain)  (periplasm)
   Genes: WP_026849503.1 or WP_082821016.1

21. Murein lytic transglycosylase (murein4p4p) (periplasm)
   Two linked disacharide tetrapeptide murein units (uncrosslinked, middle of chain) => 2 N-Acetyl-D-glucosamine(anhydrous)N-Acetylmuramyl-tetrapeptide  (periplasm)
   Genes: WP_082821258.1 or WP_082821259.1

22. Murein L,D-endopeptidase (murein5px3p) (periplasm)
   H2O + Two disacharide linked murein units, pentapeptide corsslinked tripeptide (A2pm->A2pm) (middle of chain) => Two linked disacharide pentapeptide and tripeptide murein units (uncrosslinked, middle of chain)  (periplasm)
   Genes: WP_026848917.1 or WP_026849658.1 or WP_026849674.1 or WP_053333785.1 or WP_053334411.1 or WP_082821271.1

23. Murein lytic transglycosylase (murein4p3p) (periplasm)
   Two linked disacharide tetrapeptide and tripeptide murein units (uncrosslinked, middle of chain) => N-Acetyl-D-glucosamine(anhydrous)N-Acetylmuramyl-tripeptide + N-Acetyl-D-glucosamine(anhydrous)N-Acetylmuramyl-tetrapeptide  (periplasm)
   Genes: WP_082821258.1 or WP_082821259.1

24. N-Acetyl-D-glucosamine(anhydrous)N-Acetylmuramyl-tripeptide amidase (periplasm)
   N-Acetyl-D-glucosamine(anhydrous)N-Acetylmuramyl-tripeptide + H2O => L-alanine-D-glutamate-meso-2,6-diaminoheptanedioate + N-Acetyl-D-glucosamine(anhydrous)N-Acetylmuramic acid  (periplasm)
   Genes: WP_053334182.1 or WP_082821297.1

25. Tripeptide (LalaDgluMdap) transport via ABC system (periplasm)
   ATP [cytosol] + H2O [cytosol] + L-alanine-D-glutamate-meso-2,6-diaminoheptanedioate [periplasm] => L-alanine-D-glutamate-meso-2,6-diaminoheptanedioate [cytosol] + ADP [cytosol] + H+ [cytosol] + Phosphate [cytosol]

26. GlcNAc-anhMurNAc tripeptide transport in via proton symport (periplasm)
   N-Acetyl-D-glucosamine(anhydrous)N-Acetylmuramyl-tripeptide [periplasm] + H+ [periplasm] => N-Acetyl-D-glucosamine(anhydrous)N-Acetylmuramyl-tripeptide [cytosol] + H+ [cytosol]
   Genes: WP_082821005.1

27. Murein lytic transglycosylase (murein3p3p) (periplasm)
   Two linked disacharide tripeptide murein units (uncrosslinked, middle of chain) => 2 N-Acetyl-D-glucosamine(anhydrous)N-Acetylmuramyl-tripeptide  (periplasm)
   Genes: WP_082821258.1 or WP_082821259.1

Genes: WP_053333724.1, WP_053334182.1, WP_082821297.1, WP_082821005.1, WP_026849902.1, WP_026849503.1, WP_082821016.1, WP_026848917.1, WP_026849658.1, WP_026849674.1, WP_053333785.1, WP_053334411.1, WP_082821271.1, WP_082821258.1, WP_082821259.1

Subsystem: Murein Recycling